Organism: Oreochromis aureus. Proteins placed by automatic annotation (unreviewed entries).

Sub-pathway: phosphatidylcholine from phosphocholine
Step 1 of 2: choline-phosphate cytidylyltransferase (EC 2.7.7.15). Genes: pcyt1ba (A0A668TW04), pcyt1bb (A0A668TX00), pcyt1aa (A0A668VCE6)
  phosphocholine + CTP + H(+) = CDP-choline + diphosphate [RHEA:18997]

Not placed at a step:
Member: phosphatidylethanolamine N-methyltransferase (EC 2.1.1.17); phosphatidyl-N-methylethanolamine N-methyltransferase (EC 2.1.1.71). Genes: PEMT (A0A668VU67)
  a 1,2-diacyl-sn-glycero-3-phosphoethanolamine + S-adenosyl-L-methionine = a 1,2-diacyl-sn-glycero-3-phospho-N-methylethanolamine + S-adenosyl-L-homocysteine + H(+) [RHEA:11164]
  a 1,2-diacyl-sn-glycero-3-phospho-N-methylethanolamine + S-adenosyl-L-methionine = a 1,2-diacyl-sn-glycero-3-phospho-N,N-dimethylethanolamine + S-adenosyl-L-homocysteine + H(+) [RHEA:32735]
  a 1,2-diacyl-sn-glycero-3-phospho-N,N-dimethylethanolamine + S-adenosyl-L-methionine = a 1,2-diacyl-sn-glycero-3-phosphocholine + S-adenosyl-L-homocysteine + H(+) [RHEA:32739]
  1,2-di-(9Z,12Z,15Z-octadecatrienoyl)-sn-glycero-3-phospho-N-methylethanolamine + S-adenosyl-L-methionine = 1,2-di-(9Z,12Z,15Z-octadecatrienoyl)-sn-glycero-3-phospho-N,N-dimethylethanolamine + S-adenosyl-L-homocysteine + H(+) [RHEA:70755]
  1,2-di-(9Z-octadecenoyl)-sn-glycero-3-phospho-N,N-dimethylethanolamine + S-adenosyl-L-methionine = 1,2-di-(9Z-octadecenoyl)-sn-glycero-3-phosphocholine + S-adenosyl-L-homocysteine + H(+) [RHEA:70623]
  1,2-di-(9Z,12Z,15Z-octadecatrienoyl)-sn-glycero-3-phosphoethanolamine + S-adenosyl-L-methionine = 1,2-di-(9Z,12Z,15Z-octadecatrienoyl)-sn-glycero-3-phospho-N-methylethanolamine + S-adenosyl-L-homocysteine + H(+) [RHEA:70751]
  1,2-di-(9Z,12Z-octadecadienoyl)-sn-glycero-3-phospho-N-methylethanolamine + S-adenosyl-L-methionine = 1,2-di-(9Z,12Z-octadecadienoyl)-sn-glycero-3-phospho-N,N-dimethylethanolamine + S-adenosyl-L-homocysteine + H(+) [RHEA:70743]
  1,2-di-(9Z,12Z,15Z-octadecatrienoyl)-sn-glycero-3-phospho-N,N-dimethylethanolamine + S-adenosyl-L-methionine = 1,2-di-(9Z,12Z,15Z-octadecatrienoyl)-sn-glycero-3-phosphocholine + S-adenosyl-L-homocysteine + H(+) [RHEA:70759]
  1,2-di-(9Z,12Z-octadecadienoyl)-sn-glycero-3-phosphoethanolamine + S-adenosyl-L-methionine = 1,2-di-(9Z,12Z-octadecadienoyl)-sn-glycero-3-phospho-N-methylethanolamine + S-adenosyl-L-homocysteine + H(+) [RHEA:70739]
  1,2-di-(9Z-octadecenoyl)-sn-glycero-3-phospho-N-methylethanolamine + S-adenosyl-L-methionine = 1,2-di-(9Z-octadecenoyl)-sn-glycero-3-phospho-N,N-dimethylethanolamine + S-adenosyl-L-homocysteine + H(+) [RHEA:46112]
  1-hexadecanoyl-2-(4Z,7Z,10Z,13Z,16Z,19Z-docosahexaenoyl)-sn-glycero-3-phospho-N-methylethanolamine + S-adenosyl-L-methionine = 1-hexadecanoyl-2-(4Z,7Z,10Z,13Z,16Z,19Z-docosahexaenoyl)-sn-glycero-3-phospho-N,N-dimethylethanolamine + S-adenosyl-L-homocysteine + H(+) [RHEA:70767]
  1,2-di-(9Z-octadecenoyl)-sn-glycero-3-phosphoethanolamine + S-adenosyl-L-methionine = 1,2-di-(9Z-octadecenoyl)-sn-glycero-3-phospho-N-methylethanolamine + S-adenosyl-L-homocysteine + H(+) [RHEA:70619]
  1,2-di-(9Z,12Z-octadecadienoyl)-sn-glycero-3-phospho-N,N-dimethylethanolamine + S-adenosyl-L-methionine = 1,2-di-(9Z,12Z-octadecadienoyl)-sn-glycero-3-phosphocholine + S-adenosyl-L-homocysteine + H(+) [RHEA:70747]
  1-hexadecanoyl-2-(4Z,7Z,10Z,13Z,16Z,19Z-docosahexaenoyl)-sn-glycero-3-phospho-N,N-dimethylethanolamine + S-adenosyl-L-methionine = 1-hexadecanoyl-2-(4Z,7Z,10Z,13Z,16Z,19Z-docosahexaenoyl)-sn-glycero-3-phosphocholine + S-adenosyl-L-homocysteine + H(+) [RHEA:70771]
  1-hexadecanoyl-2-(4Z,7Z,10Z,13Z,16Z,19Z-docosahexaenoyl)-sn-glycero-3-phosphoethanolamine + S-adenosyl-L-methionine = 1-hexadecanoyl-2-(4Z,7Z,10Z,13Z,16Z,19Z-docosahexaenoyl)-sn-glycero-3-phospho-N-methylethanolamine + S-adenosyl-L-homocysteine + H(+) [RHEA:70763]
Member: phosphatidylethanolamine N-methyltransferase (EC 2.1.1.17); phosphatidyl-N-methylethanolamine N-methyltransferase (EC 2.1.1.71). Genes: PEMT (A0A668VV99)
  a 1,2-diacyl-sn-glycero-3-phosphoethanolamine + S-adenosyl-L-methionine = a 1,2-diacyl-sn-glycero-3-phospho-N-methylethanolamine + S-adenosyl-L-homocysteine + H(+) [RHEA:11164]
  a 1,2-diacyl-sn-glycero-3-phospho-N,N-dimethylethanolamine + S-adenosyl-L-methionine = a 1,2-diacyl-sn-glycero-3-phosphocholine + S-adenosyl-L-homocysteine + H(+) [RHEA:32739]
  a 1,2-diacyl-sn-glycero-3-phospho-N-methylethanolamine + S-adenosyl-L-methionine = a 1,2-diacyl-sn-glycero-3-phospho-N,N-dimethylethanolamine + S-adenosyl-L-homocysteine + H(+) [RHEA:32735]
  1,2-di-(9Z,12Z,15Z-octadecatrienoyl)-sn-glycero-3-phospho-N,N-dimethylethanolamine + S-adenosyl-L-methionine = 1,2-di-(9Z,12Z,15Z-octadecatrienoyl)-sn-glycero-3-phosphocholine + S-adenosyl-L-homocysteine + H(+) [RHEA:70759]
  1-hexadecanoyl-2-(4Z,7Z,10Z,13Z,16Z,19Z-docosahexaenoyl)-sn-glycero-3-phospho-N-methylethanolamine + S-adenosyl-L-methionine = 1-hexadecanoyl-2-(4Z,7Z,10Z,13Z,16Z,19Z-docosahexaenoyl)-sn-glycero-3-phospho-N,N-dimethylethanolamine + S-adenosyl-L-homocysteine + H(+) [RHEA:70767]
  1,2-di-(9Z,12Z-octadecadienoyl)-sn-glycero-3-phospho-N,N-dimethylethanolamine + S-adenosyl-L-methionine = 1,2-di-(9Z,12Z-octadecadienoyl)-sn-glycero-3-phosphocholine + S-adenosyl-L-homocysteine + H(+) [RHEA:70747]
  1,2-di-(9Z-octadecenoyl)-sn-glycero-3-phospho-N-methylethanolamine + S-adenosyl-L-methionine = 1,2-di-(9Z-octadecenoyl)-sn-glycero-3-phospho-N,N-dimethylethanolamine + S-adenosyl-L-homocysteine + H(+) [RHEA:46112]
  1,2-di-(9Z-octadecenoyl)-sn-glycero-3-phosphoethanolamine + S-adenosyl-L-methionine = 1,2-di-(9Z-octadecenoyl)-sn-glycero-3-phospho-N-methylethanolamine + S-adenosyl-L-homocysteine + H(+) [RHEA:70619]
  1,2-di-(9Z,12Z-octadecadienoyl)-sn-glycero-3-phospho-N-methylethanolamine + S-adenosyl-L-methionine = 1,2-di-(9Z,12Z-octadecadienoyl)-sn-glycero-3-phospho-N,N-dimethylethanolamine + S-adenosyl-L-homocysteine + H(+) [RHEA:70743]
  1,2-di-(9Z,12Z,15Z-octadecatrienoyl)-sn-glycero-3-phosphoethanolamine + S-adenosyl-L-methionine = 1,2-di-(9Z,12Z,15Z-octadecatrienoyl)-sn-glycero-3-phospho-N-methylethanolamine + S-adenosyl-L-homocysteine + H(+) [RHEA:70751]
  1,2-di-(9Z,12Z-octadecadienoyl)-sn-glycero-3-phosphoethanolamine + S-adenosyl-L-methionine = 1,2-di-(9Z,12Z-octadecadienoyl)-sn-glycero-3-phospho-N-methylethanolamine + S-adenosyl-L-homocysteine + H(+) [RHEA:70739]
  1,2-di-(9Z,12Z,15Z-octadecatrienoyl)-sn-glycero-3-phospho-N-methylethanolamine + S-adenosyl-L-methionine = 1,2-di-(9Z,12Z,15Z-octadecatrienoyl)-sn-glycero-3-phospho-N,N-dimethylethanolamine + S-adenosyl-L-homocysteine + H(+) [RHEA:70755]
  1,2-di-(9Z-octadecenoyl)-sn-glycero-3-phospho-N,N-dimethylethanolamine + S-adenosyl-L-methionine = 1,2-di-(9Z-octadecenoyl)-sn-glycero-3-phosphocholine + S-adenosyl-L-homocysteine + H(+) [RHEA:70623]
  1-hexadecanoyl-2-(4Z,7Z,10Z,13Z,16Z,19Z-docosahexaenoyl)-sn-glycero-3-phosphoethanolamine + S-adenosyl-L-methionine = 1-hexadecanoyl-2-(4Z,7Z,10Z,13Z,16Z,19Z-docosahexaenoyl)-sn-glycero-3-phospho-N-methylethanolamine + S-adenosyl-L-homocysteine + H(+) [RHEA:70763]
  1-hexadecanoyl-2-(4Z,7Z,10Z,13Z,16Z,19Z-docosahexaenoyl)-sn-glycero-3-phospho-N,N-dimethylethanolamine + S-adenosyl-L-methionine = 1-hexadecanoyl-2-(4Z,7Z,10Z,13Z,16Z,19Z-docosahexaenoyl)-sn-glycero-3-phosphocholine + S-adenosyl-L-homocysteine + H(+) [RHEA:70771]

Pathway: phosphatidylcholine biosynthesis (phospholipid metabolism) in Oreochromis aureus.
